Dimethylallyl diphosphate biosynthesis in Phreatobacter stygius

Class: Isoprenoid biosynthesis. Proteins placed by automatic annotation (unreviewed entries).

Sub-pathway: dimethylallyl diphosphate from (2E)-4-hydroxy-3-methylbutenyl diphosphate
Step 1 of 1: 4-hydroxy-3-methylbut-2-enyl diphosphate reductase (EC 1.17.7.4). Genes: ispH (E8M01_04365, A0A4D7BDQ5)
  dimethylallyl diphosphate + 2 oxidized [2Fe-2S]-[ferredoxin] + H2O = (2E)-4-hydroxy-3-methylbut-2-enyl diphosphate + 2 reduced [2Fe-2S]-[ferredoxin] + 2 H(+) [RHEA:24825]
  isopentenyl diphosphate + 2 oxidized [2Fe-2S]-[ferredoxin] + H2O = (2E)-4-hydroxy-3-methylbut-2-enyl diphosphate + 2 reduced [2Fe-2S]-[ferredoxin] + 2 H(+) [RHEA:24488]
